L-leucine biosynthesis in Serratia ficaria

Class: Amino-acid biosynthesis. Proteins placed by automatic annotation (unreviewed entries).

Sub-pathway: L-leucine from 3-methyl-2-oxobutanoate
Step 1 of 4: 2-isopropylmalate synthase (EC 2.3.3.13). Genes: leuA_1 (SAMEA4384070_00768, A0A240AXU5), leuA_2 (SAMEA4384070_01910, A0A240BU93)
  3-methyl-2-oxobutanoate + acetyl-CoA + H2O = (2S)-2-isopropylmalate + CoA + H(+) [RHEA:21524]
Step 2 of 4: 3-isopropylmalate dehydratase (EC 4.2.1.33). Genes: leuD1 (SAMEA4384070_00765, A0A240AXP5), leuC1 (SAMEA4384070_00766, A0A240AXV9)
  (2R,3S)-3-isopropylmalate = (2S)-2-isopropylmalate [RHEA:32287]
Step 3 of 4: 3-isopropylmalate dehydrogenase (EC 1.1.1.85). Genes: leuB (SAMEA4384070_00767, A0A240AZL5)
  (2R,3S)-3-isopropylmalate + NAD(+) = 4-methyl-2-oxopentanoate + CO2 + NADH [RHEA:32271]
Step 4 of 4: branched-chain-amino-acid transaminase (EC 2.6.1.42). Genes: ilvE (SAMEA4384070_04683, A0A240CE41)
  L-isoleucine + 2-oxoglutarate = (S)-3-methyl-2-oxopentanoate + L-glutamate [RHEA:24801]
  L-leucine + 2-oxoglutarate = 4-methyl-2-oxopentanoate + L-glutamate [RHEA:18321]
  L-valine + 2-oxoglutarate = 3-methyl-2-oxobutanoate + L-glutamate [RHEA:24813]
